A KEGG organism pathway
Organism: Pseudomonas nanhaiensis (Prokaryotes > Bacteria > other Gammaproteobacteria > Halopseudomonas)
Derived from the reference map by orthology, which does not show that the pathway is active here.
Only part of this genome's gene assignments is listed here.

Reaction sequence 1
(1) Nitrate <=> Nitrite. Nitrite + Acceptor + H2O <=> Nitrate + Reduced acceptor (R00798, EC 1.7.99.-). Catalysed by nitrate reductase / nitrite oxidoreductase, alpha subunit: KEM63_05075; nitrate reductase / nitrite oxidoreductase, beta subunit: narH (KEM63_05080); nitrate reductase gamma subunit: narI (KEM63_05090).
(2) Nitrite => Ammonia. Ammonia + 3 NAD+ + 2 H2O <=> Nitrite + 3 NADH + 3 H+ (R00787, EC 1.7.1.15, 1.7.1.4). Catalysed by nitrite reductase (NADH) large subunit: nirB (KEM63_12130); nitrite reductase (NADH) small subunit: nirD (KEM63_12125); nitrite reductase [NAD(P)H] small subunit: nirD (KEM63_06180); nitrite reductase [NAD(P)H] large subunit: nirB (KEM63_06185). Alternatively: Ammonia + 3 NADP+ + 2 H2O <=> Nitrite + 3 NADPH + 3 H+ (R00789, EC 1.7.1.4). Catalysed by nitrite reductase [NAD(P)H] small subunit: nirD; nitrite reductase [NAD(P)H] large subunit: nirB.

Further reactions
Nitric oxide => Nitrous oxide. 2 Nitric oxide + 2 Ferrocytochrome c + 2 H+ <=> Nitrous oxide + 2 Ferricytochrome c + H2O (R00294, EC 1.7.2.5). Catalysed by nitric oxide reductase subunit C: KEM63_05130; nitric oxide reductase subunit B: KEM63_05125.
Nitrate => Nitrite. Nitrate + Hydroquinone <=> Nitrite + Quinone + H2O (R09497, EC 1.7.5.1). Catalysed by nitrate reductase / nitrite oxidoreductase, alpha subunit: KEM63_05075; nitrate reductase / nitrite oxidoreductase, beta subunit: narH; nitrate reductase gamma subunit: narI.
Ammonia => L-Glutamine. ATP + L-Glutamate + Ammonia <=> ADP + Orthophosphate + L-Glutamine (R00253, EC 6.3.1.2). Catalysed by glutamine synthetase: KEM63_00895, KEM63_00905, glnT (KEM63_14960), glnA (KEM63_15840), KEM63_16740.
L-Glutamate <=> Ammonia. L-Glutamate + NAD+ + H2O <=> 2-Oxoglutarate + Ammonia + NADH + H+ (R00243, EC 1.4.1.2). Catalysed by glutamate dehydrogenase: KEM63_09520.
L-Glutamate <=> Ammonia. L-Glutamate + NADP+ + H2O <=> 2-Oxoglutarate + Ammonia + NADPH + H+ (R00248, EC 1.4.1.13, 1.4.1.4). Catalysed by glutamate dehydrogenase (NADP+): gdhA (KEM63_08355); glutamate synthase (NADPH) large chain: gltB (KEM63_01675); glutamate synthase (NADPH) small chain: KEM63_01680.
L-Glutamine => L-Glutamate. 2 L-Glutamate + NADP+ <=> L-Glutamine + 2-Oxoglutarate + NADPH + H+ (R00114, EC 1.4.1.13). Catalysed by glutamate synthase (NADPH) large chain: gltB; glutamate synthase (NADPH) small chain: KEM63_01680.
CO2 => HCO3-. HCO3- + H+ <=> CO2 + H2O (R10092, EC 4.2.1.1). Catalysed by carbonic anhydrase: can (KEM63_14210).
2-Nitropropane => Nitrite. Ethylnitronate + Oxygen + Reduced FMN <=> Acetaldehyde + Nitrite + FMN + H2O (R00025, EC 1.13.12.16). Catalysed by nitronate monooxygenase: KEM63_00150, KEM63_04640, KEM63_12325.
Formamide => Ammonia + Formate. Formamide + H2O <=> Formate + Ammonia (R00524, EC 3.5.1.49). Catalysed by formamidase: KEM63_15570.

The pathway described above: Nitrogen metabolism - Pseudomonas nanhaiensis
KEGG pathway pnn00910
Class: Metabolism > Energy metabolism

Modules complete in this genome
Assimilatory nitrate reduction, nitrate => ammonia (M00531)
Dissimilatory nitrate reduction, nitrate => ammonia (M00530)
